# Valine, leucine and isoleucine biosynthesis - Solidesulfovibrio sp. DCME
KEGG pathway soli00290
Organism: Solidesulfovibrio sp. DCME (Prokaryotes > Bacteria > Thermodesulfobacteriota > Solidesulfovibrio)
Genes are placed on KEGG's reference pathway by orthology. The organism may not use every step.
Only part of this genome's gene assignments is listed here.
Class: Metabolism > Amino acid metabolism

[Valine/isoleucine biosynthesis, pyruvate => valine / 2-oxobutanoate => isoleucine (module M00019, complete in this genome)]
(1) Pyruvate => (S)-2-Acetolactate. (S)-2-Acetolactate + CO2 <=> 2 Pyruvate (R00226, EC 2.2.1.6). Catalysed by acetolactate synthase I/III small subunit: ilvN (ACP59X_12505).
(2) (S)-2-Acetolactate <=> 3-Hydroxy-3-methyl-2-oxobutanoic acid (R05071, EC 1.1.1.86). Catalysed by ketol-acid reductoisomerase: ilvC (ACP59X_12500).
(3) 3-Hydroxy-3-methyl-2-oxobutanoic acid <=> (R)-2,3-Dihydroxy-3-methylbutanoate. (R)-2,3-Dihydroxy-3-methylbutanoate + NADP+ <=> 3-Hydroxy-3-methyl-2-oxobutanoic acid + NADPH + H+ (R04440, EC 1.1.1.86). Catalysed by ketol-acid reductoisomerase: ilvC.
Alternative to steps 2-3: (S)-2-Acetolactate => (R)-2,3-Dihydroxy-3-methylbutanoate. (R)-2,3-Dihydroxy-3-methylbutanoate + NADP+ <=> (S)-2-Acetolactate + NADPH + H+ (R04439, EC 1.1.1.86). Catalysed by ketol-acid reductoisomerase: ilvC.
(4) (R)-2,3-Dihydroxy-3-methylbutanoate => 3-Methyl-2-oxobutanoic acid. (R)-2,3-Dihydroxy-3-methylbutanoate <=> 3-Methyl-2-oxobutanoic acid + H2O (R04441, EC 4.2.1.9). Catalysed by dihydroxy-acid dehydratase: ilvD (ACP59X_00125).
(5) 3-Methyl-2-oxobutanoic acid => L-Valine. L-Valine + 2-Oxoglutarate <=> 3-Methyl-2-oxobutanoic acid + L-Glutamate (R01214, EC 2.6.1.42). Catalysed by branched-chain amino acid aminotransferase: ACP59X_11540.
(6) New starting compound: 2-Oxobutanoate => (S)-2-Aceto-2-hydroxybutanoate. Pyruvate + 2-Oxobutanoate <=> (S)-2-Aceto-2-hydroxybutanoate + CO2 (R08648, EC 2.2.1.6). Catalysed by acetolactate synthase I/III small subunit: ilvN.
(7) (S)-2-Aceto-2-hydroxybutanoate <=> (R)-3-Hydroxy-3-methyl-2-oxopentanoate (R05069, EC 1.1.1.86). Catalysed by ketol-acid reductoisomerase: ilvC.
(8) (R)-3-Hydroxy-3-methyl-2-oxopentanoate <=> (R)-2,3-Dihydroxy-3-methylpentanoate. (R)-2,3-Dihydroxy-3-methylpentanoate + NADP+ <=> (R)-3-Hydroxy-3-methyl-2-oxopentanoate + NADPH + H+ (R05068, EC 1.1.1.86). Catalysed by ketol-acid reductoisomerase: ilvC.
(9) (R)-2,3-Dihydroxy-3-methylpentanoate => (S)-3-Methyl-2-oxopentanoic acid. (R)-2,3-Dihydroxy-3-methylpentanoate <=> (S)-3-Methyl-2-oxopentanoic acid + H2O (R05070, EC 4.2.1.9). Catalysed by dihydroxy-acid dehydratase: ilvD.
(10) (S)-3-Methyl-2-oxopentanoic acid => L-Isoleucine. L-Isoleucine + 2-Oxoglutarate <=> (S)-3-Methyl-2-oxopentanoic acid + L-Glutamate (R02199, EC 2.6.1.42). Catalysed by branched-chain amino acid aminotransferase: ACP59X_11540.

[Leucine biosynthesis, 2-oxoisovalerate => 2-oxoisocaproate (module M00432, complete in this genome)]
(1) 3-Methyl-2-oxobutanoic acid + Acetyl-CoA => alpha-Isopropylmalate. Reaction R01213.
(2) alpha-Isopropylmalate <=> (2R,3S)-3-Isopropylmalate. alpha-Isopropylmalate <=> 2-Isopropylmaleate + H2O (R03968, EC 4.2.1.33). Catalysed by 3-isopropylmalate/(R)-2-methylmalate dehydratase large subunit: leuC (ACP59X_06905). Then: (2R,3S)-3-Isopropylmalate <=> 2-Isopropylmaleate + H2O (R04001, EC 4.2.1.33). Catalysed by 3-isopropylmalate/(R)-2-methylmalate dehydratase large subunit: leuC.
(3) (2R,3S)-3-Isopropylmalate => 4-Methyl-2-oxopentanoate. (2R,3S)-3-Isopropylmalate + NAD+ <=> (2S)-2-Isopropyl-3-oxosuccinate + NADH + H+ (R04426, EC 1.1.1.85). Catalysed by 3-isopropylmalate dehydrogenase: leuB (ACP59X_06915). Then: 4-Methyl-2-oxopentanoate + CO2 <=> (2S)-2-Isopropyl-3-oxosuccinate (R01652). Non-enzymatic.

[Further reactions]
(R)-2-Methylmalate => 2-Methylmaleate. (R)-2-Methylmalate <=> 2-Methylmaleate + H2O (R03896, EC 4.2.1.35). Catalysed by 3-isopropylmalate/(R)-2-methylmalate dehydratase large subunit: leuC.
2-Methylmaleate => D-erythro-3-Methylmalate. 2-Methylmaleate + H2O <=> D-erythro-3-Methylmalate (R03898, EC 4.2.1.35). Catalysed by 3-isopropylmalate/(R)-2-methylmalate dehydratase large subunit: leuC.
D-erythro-3-Methylmalate => 2-Oxobutanoate. 2-Oxobutanoate + CO2 + NADH + H+ <=> D-erythro-3-Methylmalate + NAD+ (R00994, EC 1.1.1.85). Catalysed by 3-isopropylmalate dehydrogenase: leuB.
L-Leucine <=> 4-Methyl-2-oxopentanoate. L-Leucine + 2-Oxoglutarate <=> 4-Methyl-2-oxopentanoate + L-Glutamate (R01090, EC 2.6.1.42). Catalysed by branched-chain amino acid aminotransferase: ACP59X_11540.

[Modules complete in this genome]
Valine/isoleucine biosynthesis, pyruvate => valine / 2-oxobutanoate => isoleucine (M00019)
Isoleucine biosynthesis, threonine => 2-oxobutanoate => isoleucine (M00570)
Leucine biosynthesis, 2-oxoisovalerate => 2-oxoisocaproate (M00432)
